Phospholipid metabolism in Thermosporothrix hazakensis

Class: Lipid metabolism. Proteins placed by automatic annotation (unreviewed entries).

Member: acyl phosphate:glycerol-3-phosphate acyltransferase (EC 2.3.1.275). Genes: plsY (EI42_05385, A0A326TZ89)
  an acyl phosphate + sn-glycerol 3-phosphate = a 1-acyl-sn-glycero-3-phosphate + phosphate [RHEA:34075]
Member: phosphate acyltransferase (EC 2.3.1.274). Genes: plsX (EI42_04538, A0A326U4X2)
  a fatty acyl-[ACP] + phosphate = an acyl phosphate + holo-[ACP] [RHEA:42292]
